D-alanine biosynthesis in Acidilutibacter cellobiosedens

Class: Amino-acid biosynthesis. Proteins placed by automatic annotation (unreviewed entries).

Sub-pathway: D-alanine from L-alanine
Step 1 of 1: alanine racemase (EC 5.1.1.1). Genes: EQM13_04515 (A0A410QAJ0)
  L-alanine = D-alanine [RHEA:20249]
